L-phenylalanine biosynthesis in Photorhabdus hindustanensis

Class: Amino-acid biosynthesis. Proteins placed by automatic annotation (unreviewed entries).

Sub-pathway: phenylpyruvate from prephenate
Step 1 of 1: prephenate dehydratase (EC 4.2.1.51); chorismate mutase (EC 5.4.99.5). Genes: pheA (C6H66_16825, A0A2S8PYG7)
  prephenate + H(+) = 3-phenylpyruvate + CO2 + H2O [RHEA:21648]
  chorismate = prephenate [RHEA:13897]

Not placed at a step:
Other members. Genes: C6H66_08085 (A0A2S8Q400)
